Arachidonic acid metabolism - Emiliania huxleyi
KEGG pathway ehx00590
Organism: Emiliania huxleyi (Eukaryotes > Protists > other Eukaryota > Haptophyta)
Genes are placed on KEGG's reference pathway by orthology. The organism may not use every step.
Class: Metabolism > Lipid metabolism

Reactions
- Phosphatidylcholine <=> Arachidonate. Phosphatidylcholine + H2O <=> 1-Acyl-sn-glycero-3-phosphocholine + Arachidonate (R01317, EC 3.1.1.4). Catalysed by TAG lipase / steryl ester hydrolase / phospholipase A2 / LPA acyltransferase: EMIHUDRAFT_247888, EMIHUDRAFT_450947, EMIHUDRAFT_459761, EMIHUDRAFT_470219.
- Prostaglandin H2 <=> Prostaglandin E2 (R02265, EC 5.3.99.3). Catalysed by microsomal prostaglandin-E synthase 2: EMIHUDRAFT_433989, EMIHUDRAFT_443792.
- (5Z,13E)-11alpha-Hydroxy-9,15-dioxoprost-5,13-dienoate => (5Z)-11alpha-Hydroxy-9,15-dioxoprostanoate. (5Z)-11alpha-Hydroxy-9,15-dioxoprostanoate + NAD+ <=> (5Z,13E)-11alpha-Hydroxy-9,15-dioxoprost-5,13-dienoate + NADH + H+ (R04556, EC 1.3.1.48). Catalysed by prostaglandin reductase 2: EMIHUDRAFT_115039, EMIHUDRAFT_198627.
- (5Z,13E)-11alpha-Hydroxy-9,15-dioxoprost-5,13-dienoate => (5Z)-11alpha-Hydroxy-9,15-dioxoprostanoate. (5Z)-11alpha-Hydroxy-9,15-dioxoprostanoate + NADP+ <=> (5Z,13E)-11alpha-Hydroxy-9,15-dioxoprost-5,13-dienoate + NADPH + H+ (R04557, EC 1.3.1.48). Catalysed by prostaglandin reductase 2: EMIHUDRAFT_115039, EMIHUDRAFT_198627.
- Prostaglandin E2 => Prostaglandin F2alpha. Prostaglandin F2alpha + NADP+ <=> Prostaglandin E2 + NADPH + H+ (R02581, EC 1.1.1.184, 1.1.1.189). Catalysed by carbonyl reductase 1: EMIHUDRAFT_100056, EMIHUDRAFT_106817, EMIHUDRAFT_114810, EMIHUDRAFT_198354, EMIHUDRAFT_199868, EMIHUDRAFT_231395, EMIHUDRAFT_239732, EMIHUDRAFT_240561, EMIHUDRAFT_250847.
- Prostaglandin H2 <=> Prostaglandin D2 (R02266, EC 5.3.99.2). Catalysed by prostaglandin-H2 D-isomerase / glutathione transferase: EMIHUDRAFT_108521, EMIHUDRAFT_228062, EMIHUDRAFT_349113, EMIHUDRAFT_370577, EMIHUDRAFT_432907, EMIHUDRAFT_437897, EMIHUDRAFT_439151.
- 15(S)-HPETE => (15S)-15-Hydroxy-5,8,11-cis-13-trans-eicosatetraenoate. 2 Glutathione + 15(S)-HPETE <=> Glutathione disulfide + (15S)-15-Hydroxy-5,8,11-cis-13-trans-eicosatetraenoate + H2O (R07035, EC 1.11.1.12). Catalysed by phospholipid-hydroperoxide glutathione peroxidase: EMIHUDRAFT_61670, EMIHUDRAFT_67177.
- Leukotriene A4 => Leukotriene B4. Leukotriene A4 + H2O <=> Leukotriene B4 (R03057, EC 3.3.2.6). Catalysed by leukotriene-A4 hydrolase: MAP3 (EMIHUDRAFT_194303), MAP4 (EMIHUDRAFT_256380), MAP2 (EMIHUDRAFT_433828).
- Leukotriene B4 => 12-Keto-leukotriene B4. Leukotriene B4 + NAD+ <=> 12-Keto-leukotriene B4 + H+ + NADH (R03863, EC 1.3.1.48). Catalysed by prostaglandin reductase 2: EMIHUDRAFT_115039, EMIHUDRAFT_198627.
- Leukotriene B4 => 12-Keto-leukotriene B4. Leukotriene B4 + NADP+ <=> 12-Keto-leukotriene B4 + H+ + NADPH (R03864, EC 1.3.1.48). Catalysed by prostaglandin reductase 2: EMIHUDRAFT_115039, EMIHUDRAFT_198627.
- 5(S)-HPETE => 5(S)-HETE. 2 Glutathione + 5(S)-HPETE <=> Glutathione disulfide + 5(S)-HETE + H2O (R07034, EC 1.11.1.12). Catalysed by phospholipid-hydroperoxide glutathione peroxidase: EMIHUDRAFT_61670, EMIHUDRAFT_67177.
- 12(S)-HPETE => 12(S)-HETE. 2 Glutathione + 12(S)-HPETE <=> Glutathione disulfide + 12(S)-HETE + H2O (R13043, EC 1.11.1.12). Catalysed by phospholipid-hydroperoxide glutathione peroxidase: EMIHUDRAFT_61670, EMIHUDRAFT_67177.
